# Protein translocation > nucleus > nucleocytoplasmic transport > nuclear pore complex (NPC) > outer ring > scaffold nucleoporin (SEH1)

Organism: Oropetium thomaeum
Source: MapMan bin assignment (PLAZA 5.0)

Genes assigned to this bin (1):
- Ot_Chr3_g19504

Identifier: 23.5.1.1.1.7
Parent bin: Protein translocation > nucleus > nucleocytoplasmic transport > nuclear pore complex (NPC) > outer ring
